Inorganic Ion Transport and Metabolism in Streptococcus halotolerans HTS9
Subsystem of EMBL GEMs Streptococcus halotolerans HTS9, a genome-scale metabolic model of Streptococcus halotolerans HTS9. It holds 26 reactions and 7 genes.
The model file names no subsystems; reactions are grouped by the subsystem or pathway that their identifiers have in BiGG, VMH, KEGG or MetaCyc, so a group may be only a fragment of its pathway.

1. Cadmium (+2) transport in via permease (no H+)
   Cadmium [periplasm] => Cadmium [cytosol]
   Genes: WP_062712414.1

2. Chloride transport out via proton antiport (2:1) (periplasm)
   H+ [cytosol] + 2 Chloride [periplasm] => 2 Chloride [cytosol] + H+ [periplasm]
   Genes: WP_062707579.1 or WP_062707719.1

3. Iron (+2) transport in via permease (no H+)
   Fe2+ [periplasm] => Fe2+ [cytosol]
   Genes: WP_062712414.1

4. Enterochelin transport (secretion periplasm)
   Enterochelin [periplasm] + H+ [periplasm] => H+ [cytosol] + Enterochelin [extracellular space]

5. Potassium transport in via proton symport (periplasm)
   H+ [periplasm] + Potassium [periplasm] => H+ [cytosol] + Potassium [cytosol]
   Genes: WP_062710141.1

6. Magnesium (Mg+2) ABC transporter (ubtake, periplasm), EC 3.6.3.2
   ATP [cytosol] + H2O [cytosol] + Magnesium [periplasm] => ADP [cytosol] + H+ [cytosol] + Magnesium [cytosol] + Phosphate [cytosol]
   Genes: WP_062707395.1 or WP_062707948.1

7. Manganese transport in via permease (no H+)
   Mn2+ [periplasm] => Mn2+ [cytosol]
   Genes: WP_062712414.1

8. Sodium proton antiporter (H:NA is 1.5) (periplasm)
   2 Sodium [cytosol] + 3 H+ [periplasm] => 3 H+ [cytosol] + 2 Sodium [periplasm]

9. Ammonia reversible transport (periplasm)
   Ammonium [periplasm] <=> Ammonium [cytosol]
   Genes: none (spontaneous)

10. Nitrite transport in via proton symport, reversible (periplasm)
   H+ [periplasm] + Nitrite [periplasm] <=> H+ [cytosol] + Nitrite [cytosol]

11. Salmochelin s2 Fe III import
   H+ [periplasm] + Salmochelin-S2-Fe-III [extracellular space] => H+ [cytosol] + Salmochelin-S2-Fe-III [periplasm]

12. Salmochelin s2 Fe III transport via ABC system periplasm
   ATP [cytosol] + H2O [cytosol] + Salmochelin-S2-Fe-III [periplasm] => ADP [cytosol] + H+ [cytosol] + Phosphate [cytosol] + Salmochelin-S2-Fe-III [cytosol]

13. Salmochelin s2 Fe III reduction and offloading
   Reduced riboflavin + 2 Salmochelin-S2-Fe-III => 2 Fe2+ + 2 H+ + Riboflavin + 2 Salmochelin-S2  (cytosol)

14. Salmochelin s2 hydrolase
   H2O + Salmochelin-S2 => Salmochelin-S1 + Salmochelin-SX  (cytosol)

15. Salmochelin s1 hydrolase
   H2O + Salmochelin-S1 => 2,3-dihydroxybenzoylserine + Salmochelin-SX  (cytosol)

16. Salmochelin S4 Fe III transport via ABC system periplasm
   ATP [cytosol] + H2O [cytosol] + Salmochelin-S4-Fe-III [periplasm] => ADP [cytosol] + H+ [cytosol] + Phosphate [cytosol] + Salmochelin-S4-Fe-III [cytosol]

17. Salmochelin S4 Fe III reduction Fe III unloading
   Reduced riboflavin + 2 Salmochelin-S4-Fe-III => 2 Fe2+ + 2 H+ + Riboflavin + 2 Salmochelin-S4  (cytosol)

18. Salmochelin S4 transport secretion periplasm
   H+ [periplasm] + Salmochelin-S4 [periplasm] => H+ [cytosol] + Salmochelin-S4 [extracellular space]

19. Cobalt (Co+2) transport out via proton antiport (periplasm)
   Co2+ [cytosol] + H+ [periplasm] => H+ [cytosol] + Co2+ [periplasm]

20. Cobalt transport in via permease (no H+)
   Co2+ [periplasm] => Co2+ [cytosol]
   Genes: WP_062712414.1

21. Copper (Cu+2) ABC transporter (periplasm), EC 3.6.3.4
   ATP [cytosol] + Cu2+ [cytosol] + H2O [cytosol] => ADP [cytosol] + H+ [cytosol] + Phosphate [cytosol] + Cu2+ [periplasm]
   Genes: WP_062711012.1

22. Copper transport in via permease (no H+)
   Cu2+ [periplasm] => Cu2+ [cytosol]
   Genes: WP_062712414.1

23. Nickle (Ni+2) transport out via proton antiport (periplasm)
   Nickel [cytosol] + H+ [periplasm] => H+ [cytosol] + Nickel [periplasm]

24. Nickel transport via ABC system (uptake, periplasm), EC 3.6.3.24
   ATP [cytosol] + H2O [cytosol] + Nickel [periplasm] => ADP [cytosol] + H+ [cytosol] + Nickel [cytosol] + Phosphate [cytosol]
   Genes: WP_062707948.1

25. Zinc (Zn+2) transport out via proton antiport (periplasm)
   Zinc [cytosol] + H+ [periplasm] => H+ [cytosol] + Zinc [periplasm]

26. Zinc transport in via permease (no H+)
   Zinc [periplasm] => Zinc [cytosol]
   Genes: WP_062712414.1